One subsystem of EMBL GEMs Allofustis seminis DSM 15817, a genome-scale metabolic model of Allofustis seminis DSM 15817: 7 reactions and 1 gene.
The model file names no subsystems; reactions are grouped by the subsystem or pathway that their identifiers have in BiGG, VMH, KEGG or MetaCyc, so a group may be only a fragment of its pathway.

- FADH2 + O2 + 4-Hydroxyphenylacetate => FAD + H2O + 3-4-Dihydroxyphenylacetate in the cytosol. 4 hydroxyphenylacetate 3 monooxygenase FADH2 (EC 1.14.14.9), no gene assigned.
- O2 + 3-4-Dihydroxyphenylacetate => H+ + 2-Hydroxy-5-carboxymethylmuconate-Semialdehyde in the cytosol. 3 4 dihydroxyphenylacetate 2 3 dioxygenase (EC 1.13.11.15), no gene assigned.
- H2O + NAD+ + 2-Hydroxy-5-carboxymethylmuconate-Semialdehyde => 2 H+ + NADH + 5-Carboxymethyl-2-hydroxymuconate in the cytosol. 4 carboxy 2 hydroxymuconate 6 semialdehyde dehydrogenase (EC 1.2.1.60), encoded by WP_026314303.1.
- 5-Carboxymethyl-2-hydroxymuconate => 5-Carboxy-2-oxohept-3-enedioate in the cytosol. 5 carboxymethyl 2 hydroxymuconate delta isomerase (EC 5.3.3.10), no gene assigned.
- H+ + 5-Carboxy-2-oxohept-3-enedioate => CO2 + 2-Hydroxyhepta-2-4-dienedioate in the cytosol. 5 carboxy 2 oxohept 3 enedioate decarboxylation, no gene assigned.
- H2O + 2-Hydroxyhepta-2-4-dienedioate => 4-Hydroxy-2-ketopimelate in the cytosol. 2hh24dd hydratase, no gene assigned.
- 4-Hydroxy-2-ketopimelate => Pyruvate + Succinic semialdehyde in the cytosol. 4h2kpi Lyase (EC 4.1.2.52), no gene assigned.

Subsystem: 4 hydroxyphenylacetate catabolism